# Cutibacterium acnes KCOM 1315

Carbohydrate-active enzymes of this genome, by CAZy family (locus or protein name [GenBank protein]).
Taxonomy ID: 1747
Lineage: cellular organisms; Bacteria; Bacillati; Actinomycetota; Actinomycetes; Propionibacteriales; Propionibacteriaceae; Cutibacterium
Glycoside Hydrolases (GH) in 42 proteins; GlycosylTransferases (GT) in 22 proteins; Polysaccharide Lyases (PL) in 1 proteins; Carbohydrate Esterases (CE) in 4 proteins; Carbohydrate-Binding Modules (CBM) in 4 proteins

GH1 (1): DXN06_01785 [AXM06027.1]
GH2 (3): DXN06_08130 [AXM07103.1]; DXN06_11580 [AXM07678.1]; DXN06_02375 [AXM06132.1]
GH3 (2): DXN06_09090 [AXM08063.1]; DXN06_11905 [AXM07726.1]
GH4 (1): DXN06_07655 [AXM07023.1]
GH5 (3): DXN06_09430 [AXM07317.1]; DXN06_00005 [AXM07882.1]; DXN06_04430 [AXM07966.1]
GH13 (5): DXN06_08960 (fragment) [AXM07241.1]; DXN06_01945 (TreS) [AXM06056.1]; DXN06_01940 [AXM06055.1]; DXN06_04705 [AXM07974.1]; DXN06_11990 [AXM07740.1]
GH16 (1): DXN06_09680 (fragment) [AXM07355.1]
GH18 (1): DXN06_02595 [AXM06170.1]
GH20 (1): DXN06_07630 [AXM07018.1]
GH25 (1): DXN06_11795 [AXM07712.1]
GH29 (2): DXN06_09610 [AXM07344.1]; DXN06_04620 [AXM06506.1]
GH31 (2): DXN06_00015 (fragment) [AXM05732.1]; DXN06_08135 [AXM07104.1]
GH33 (3): DXN06_12345 [AXM07790.1]; DXN06_04215 [AXM06433.1]; DXN06_04210 [AXM06432.1]
GH35 (1): DXN06_10935 (fragment) [AXM07570.1]
GH35+GH20 (1): DXN06_10930 (fragment) [AXM07569.1]
GH38 (1): DXN06_07650 [AXM07022.1]
GH65 (1): DXN06_01970 [AXM06061.1]
GH77 (1): DXN06_11680 (MalQ) [AXM07694.1]
GH85 (1): DXN06_11010 [AXM07583.1]
GH95 (1): DXN06_07510 [AXM06998.1]
GH112 (1): DXN06_07540 (GnpA) [AXM07003.1]
GH123 (1): DXN06_10220 (fragment) [AXM08087.1]
GH125 (1): DXN06_07635 [AXM07019.1]
GH136 (1): DXN06_10235 [AXM07449.1]
GH154 (1): DXN06_05895 (fragment) [AXM06727.1]
GH184 (1): DXN06_04505 [AXM07968.1]
GT2 (3): DXN06_11620 [AXM07684.1]; DXN06_11595 [AXM07679.1]; DXN06_01380 [AXM05957.1]
GT4 (8): DXN06_07180 [AXM06940.1]; DXN06_07125 [AXM06931.1]; DXN06_07170 [AXM06938.1]; DXN06_07270 [AXM06956.1]; DXN06_11075 [AXM07594.1]; DXN06_04455 (GlgA) [AXM06476.1]; DXN06_10900 [AXM07565.1]; DXN06_04270 [AXM06444.1]
GT20 (1): DXN06_02765 [AXM06200.1]
GT28 (1): DXN06_03815 [AXM06367.1]
GT35 (1): DXN06_07555 (GlgP) [AXM07005.1]
GT39 (1): DXN06_05090 [AXM06589.1]
GT51 (2): DXN06_07290 [AXM06959.1]; DXN06_09165 [AXM07274.1]
GT87 (1): DXN06_04230 [AXM06436.1]
GT119 (2): DXN06_03820 (FtsW) [AXM06368.1]; DXN06_06970 [AXM06903.1]
GTnc (2): DXN06_07280 [AXM06958.1]; DXN06_07265 [AXM06955.1]
PL8 (1): DXN06_05900 [AXM07992.1]
CE4 (3): DXN06_05985 [AXM06741.1]; DXN06_09200 [AXM07280.1]; DXN06_09180 [AXM07277.1]
CE9 (1): DXN06_05315 [AXM06627.1]
CBM32 (1): DXN06_10920 [AXM08096.1]
CBM48+GH13 (2): DXN06_01955 [AXM06058.1]; DXN06_01935 (GlgX) [AXM06054.1]
CBM50+CBM50 (1): DXN06_07740 [AXM07036.1]